5-phospho-alpha-D-ribose 1-diphosphate biosynthesis in Rodentibacter genomosp. 2

Class: Metabolic intermediate biosynthesis. Proteins placed by automatic annotation (unreviewed entries).

Sub-pathway: 5-phospho-alpha-D-ribose 1-diphosphate from D-ribose 5-phosphate (route I)
Step 1 of 1: ribose-phosphate diphosphokinase (EC 2.7.6.1). Genes: prs (BKK55_08470, A0A1V3JIK5)
  D-ribose 5-phosphate + ATP = 5-phospho-alpha-D-ribose 1-diphosphate + AMP + H(+) [RHEA:15609]
